EMBL GEMs Fontibacillus panacisegetis DSM 28129: Histidine metabolism
Organism: Fontibacillus panacisegetis DSM 28129
9 reactions and 11 genes.
The model file names no subsystems; reactions are grouped by the subsystem or pathway that their identifiers have in BiGG, VMH, KEGG or MetaCyc, so a group may be only a fragment of its pathway.

- Allantoate + H2O <-> (-)-Ureidoglycolate + Urea in the cytosol. Allantoate amidinohydrolase  reversible (EC 3.5.3.4), encoded by WP_091231199.1.
- 1-(5-Phosphoribosyl)-5-[(5-phosphoribosylamino)methylideneamino]imidazole-4-carboxamide <-> 5-[(5-phospho-1-deoxyribulos-1-ylamino)methylideneamino]-1-(5-phosphoribosyl)imidazole-4-carboxamide in the cytosol. 1-(5-phosphoribosyl)-5-[(5-phosphoribosylamino)methylideneamino)imidazole-4-carboxamide isomerase (EC 5.3.1.16), encoded by WP_091235932.1.
- L-Glutamine + 5-[(5-phospho-1-deoxyribulos-1-ylamino)methylideneamino]-1-(5-phosphoribosyl)imidazole-4-carboxamide -> 5-Amino-1-(5-Phospho-D-ribosyl)imidazole-4-carboxamide + D-erythro-1-(Imidazol-4-yl)glycerol 3-phosphate + L-Glutamate + H+ in the cytosol. Imidazole-glycerol-3-phosphate synthase (EC 4.1.3.-), encoded by WP_091235934.1.
- L-Glutamate + 3-(Imidazol-4-yl)-2-oxopropyl phosphate -> 2-Oxoglutarate + L-Histidinol phosphate in the cytosol. Histidinol-phosphate transaminase (EC 2.6.1.9), encoded by WP_091225801.1.
- H2O + L-Histidinol phosphate -> L-Histidinol + Phosphate in the cytosol. Histidinol-phosphatase (EC 3.1.3.15), encoded by WP_091233342.1 or WP_091235960.1.
- H2O + L-Histidinol + 2 NAD+ -> 3 H+ + L-Histidine + 2 NADH in the cytosol. Histidinol dehydrogenase (EC 1.1.1.23), encoded by WP_091235937.1.
- ATP + Alpha-D-Ribose 5-phosphate <-> AMP + H+ + 5-Phospho-alpha-D-ribose 1-diphosphate in the cytosol. Phosphoribosylpyrophosphate synthetase (EC 2.7.6.1), encoded by WP_091234717.1 or WP_091235927.1.
- ATP + 5-Phospho-alpha-D-ribose 1-diphosphate -> Diphosphate + 1-(5-Phosphoribosyl)-ATP in the cytosol. ATP phosphoribosyltransferase (EC 2.4.2.17), encoded by WP_091235939.1.
- H2O + 1-(5-Phosphoribosyl)-ATP -> H+ + Diphosphate + 1-(5-Phosphoribosyl)-AMP in the cytosol. Phosphoribosyl-ATP pyrophosphatase (EC 3.6.1.31), encoded by WP_091235929.1.

Genes: WP_091231199.1, WP_091235939.1, WP_091235937.1, WP_091233342.1, WP_091235960.1, WP_091225801.1, WP_091235934.1, WP_091235929.1, WP_091235932.1, WP_091234717.1, WP_091235927.1